3,4-dihydroxybenzoate biosynthesis in Phyllobacterium trifolii

Class: Aromatic compound metabolism. Proteins placed by automatic annotation (unreviewed entries).

Sub-pathway: 3,4-dihydroxybenzoate from 3-dehydroquinate
Step 2 of 2: 3-dehydroshikimate dehydratase (EC 4.2.1.118). Genes: FHS21_001797 (A0A839U8U5), FHS21_005252 (A0A839UG65)
  3-dehydroshikimate = 3,4-dihydroxybenzoate + H2O [RHEA:24848]
